Vitamins and Cofactor Biosynthesis in Micromonospora pattaloongensis DSM 45245
Subsystem of EMBL GEMs Micromonospora pattaloongensis DSM 45245, a genome-scale metabolic model of Micromonospora pattaloongensis DSM 45245. It holds 10 reactions and 10 genes.
The model file names no subsystems; reactions are grouped by the subsystem or pathway that their identifiers have in BiGG, VMH, KEGG or MetaCyc, so a group may be only a fragment of its pathway.

- Coenzyme A + H2O -> 2 H+ + Pantetheine 4'-phosphate + Adenosine 3',5'-bisphosphate in the cytosol. Acyl Carrier Protein Synthase (EC 3.6.1.-), encoded by WP_091551366.1.
- Chorismate + H+ + IMP + Phosphoenolpyruvate -> CO2 + 2 Phosphate + Pyruvate + Futalosine in the cytosol. Futalosine synthase, encoded by WP_091561381.1.
- H2O + Futalosine -> Hypoxanthine + De-hypoxanthine futalosine in the cytosol. Futalosine hydrolase (EC 3.2.2.26), encoded by WP_091561631.1.
- 2 S-Adenosyl-L-methionine + 2 Flavodoxin reduced + De-hypoxanthine futalosine -> 2 5'-Deoxyadenosine + 2 Flavodoxin semi oxidized + 2 L-Methionine + Cyclic de-hypoxanthine futalosine in the cytosol. Dehypoxanthinylfutalosine cyclase, encoded by WP_091561169.1 or WP_091561230.1.
- Cyclic de-hypoxanthine futalosine -> 1,4-Dihydroxy-2-naphthoate + D-Glyceraldehyde in the cytosol. 1,4-dihydroxy-6-naphthoate synthase, encoded by WP_091561732.1.
- 4-Amino-5-hydroxymethyl-2-methylpyrimidine + CTP -> 4-Amino-2-methyl-5-phosphomethylpyrimidine + CDP + H+ in the cytosol. Hydroxymethylpyrimidine kinase (CTP), encoded by WP_091555364.1.
- 4-Amino-5-hydroxymethyl-2-methylpyrimidine + UTP -> 4-Amino-2-methyl-5-phosphomethylpyrimidine + H+ + UDP in the cytosol. Hydroxymethylpyrimidine kinase (UTP), encoded by WP_091555364.1.
- 4-Amino-5-hydroxymethyl-2-methylpyrimidine + GTP -> 4-Amino-2-methyl-5-phosphomethylpyrimidine + GDP + H+ in the cytosol. Hydroxymethylpyrimidine kinase (GTP), encoded by WP_091555364.1.
- 2-C-methyl-D-erythritol 2,4-cyclodiphosphate + H+ + Ferredoxin (reduced form 4:2) -> 1-hydroxy-2-methyl-2-(E)-butenyl 4-diphosphate + H2O + Ferredoxin (oxidized form 4:2) in the cytosol. 2C-methyl-D-erythritol 2,4 cyclodiphosphate dehydratase, encoded by WP_091554134.1.
- D-4'-Phosphopantothenate + CTP + L-Cysteine -> N-((R)-4-Phosphopantothenoyl)-L-cysteine + CDP + H+ + Phosphate in the cytosol. Phosphopantothenate-cysteine ligase (EC 6.3.2.5), encoded by WP_091553737.1 or WP_091560570.1.

Genes: WP_091551366.1, WP_091561732.1, WP_091561169.1, WP_091561230.1, WP_091561631.1, WP_091561381.1, WP_091555364.1, WP_091554134.1, WP_091553737.1, WP_091560570.1